# Protein modification > phosphorylation > CMGC protein kinase superfamily > CDK protein kinase families > protein kinase (CDKB)

Organism: Chlamydomonas reinhardtii
Source: MapMan bin assignment (PLAZA 5.0)

Genes assigned to this bin (1):
- CHLRE_08g372550v5 (uncharacterized protein)

Identifier: 18.4.3.1.2
Parent bin: Protein modification > phosphorylation > CMGC protein kinase superfamily > CDK protein kinase families
